MapMan bin: Protein homeostasis > ubiquitin-proteasome system > ubiquitin-fold protein conjugation > Cullin-based ubiquitylation complexes > SKP1-CUL1-FBX (SCF) E3 ubiquitin ligase complexes > adaptor protein exchange factor (CAND1)
Species: Fragaria vesca
Database: MapMan bin assignment (PLAZA 5.0)
Identifier: 19.2.2.8.1.5
Parent bin: Protein homeostasis > ubiquitin-proteasome system > ubiquitin-fold protein conjugation > Cullin-based ubiquitylation complexes > SKP1-CUL1-FBX (SCF) E3 ubiquitin ligase complexes

Genes assigned to this bin (1):
- FvH4_7g33400
